A KEGG organism pathway
Organism: Sanguibacter keddieii (Prokaryotes > Bacteria > Actinomycetota > Sanguibacter)
The steps and any description are KEGG's general ones. This genome's genes are matched to them by orthology.

[Reactions]
* 7-Methyl-3-oxo-6-octenoyl-CoA => 5-Methylhex-4-enoyl-CoA. 7-Methyl-3-oxo-6-octenoyl-CoA + CoA <=> 5-Methylhex-4-enoyl-CoA + Acetyl-CoA (R08091, EC 2.3.1.16). Catalysed by acetyl-CoA acyltransferase: Sked_16370.
* 5-Methyl-3-oxo-4-hexenoyl-CoA => 3-Methylcrotonyl-CoA. 5-Methyl-3-oxo-4-hexenoyl-CoA + CoA <=> 3-Methylcrotonyl-CoA + Acetyl-CoA (R08095, EC 2.3.1.16). Catalysed by acetyl-CoA acyltransferase: Sked_16370.

This pathway is Pinene, camphor and geraniol degradation - Sanguibacter keddieii.
KEGG pathway ske00907
Class: Metabolism > Metabolism of terpenoids and polyketides
